Organism: Neoluteolibacter luteus. Proteins placed by automatic annotation (unreviewed entries).

Sub-pathway: UDP from UMP (UMPK route)
Step 1 of 1: UMP kinase (EC 2.7.4.22). Genes: pyrH (HHL09_17985, A0A858RMJ4)
  UMP + ATP = UDP + ADP [RHEA:24400]

Sub-pathway: CTP from UDP
Step 2 of 2: CTP synthase (glutamine hydrolyzing) (EC 6.3.4.2). Genes: pyrG (HHL09_04175, A0A858REF8)
  UTP + L-glutamine + ATP + H2O = CTP + L-glutamate + ADP + phosphate + 2 H(+) [RHEA:26426]
  L-glutamine + H2O = L-glutamate + NH4(+) [RHEA:15889]
  UTP + NH4(+) + ATP = CTP + ADP + phosphate + 2 H(+) [RHEA:16597]

Pathway: CTP biosynthesis via de novo pathway (pyrimidine metabolism) in Neoluteolibacter luteus.
